Peptidoglycan biosynthesis - Novosphingobium rhizosphaerae
KEGG pathway nrz00550
Organism: Novosphingobium rhizosphaerae (Prokaryotes > Bacteria > Alphaproteobacteria > Novosphingobium)
Projected from a reference pathway through KEGG orthologs, so not all of it need apply to this organism.
Only part of this genome's gene assignments is listed here.
Class: Metabolism > Glycan biosynthesis and metabolism

Peptidoglycan is a macromolecule made of long aminosugar strands cross-linked by short peptides. It forms the cell wall in bacteria surrounding the cytoplasmic membrane. The glycan strands are typically comprised of repeating N-acetylglucosamine (GlcNAc) and N-acetylmuramic acid (MurNAc) disaccharides. Each MurNAc is linked to a peptide of three to five amino acid residues. Disaccharide subunits are first assembled on the cytoplasmic side of the bacterial membrane on a polyisoprenoid anchor (lipid I and II). Polymerization of disaccharide subunits by transglycosylases and cross-linking of glycan strands by transpeptidases occur on the other side of the membrane. Bacterial cell wall biosynthesis inhibitors form a major class of antibiotics.

Reactions:
UDP-N-acetyl-alpha-D-glucosamine => UDP-N-acetyl-3-(1-carboxyvinyl)-D-glucosamine. Phosphoenolpyruvate + UDP-N-acetyl-alpha-D-glucosamine <=> UDP-N-acetyl-3-(1-carboxyvinyl)-D-glucosamine + Orthophosphate (R00660, EC 2.5.1.7). Catalysed by UDP-N-acetylglucosamine 1-carboxyvinyltransferase: murA (R9J51_05220).
UDPMurNAc(oyl-L-Ala-D-gamma-Glu-L-Lys-D-Ala-D-Ala) + di-trans,poly-cis-Undecaprenyl phosphate => MurAc(oyl-L-Ala-D-gamma-Glu-L-Lys-D-Ala-D-Ala)-diphospho-undecaprenol. UDPMurNAc(oyl-L-Ala-D-gamma-Glu-L-Lys-D-Ala-D-Ala) + di-trans,poly-cis-Undecaprenyl phosphate <=> UMP + MurAc(oyl-L-Ala-D-gamma-Glu-L-Lys-D-Ala-D-Ala)-diphospho-undecaprenol (R05629, EC 2.7.8.13). Catalysed by phospho-N-acetylmuramoyl-pentapeptide-transferase: mraY (R9J51_18355).
UDP-N-acetylmuramoyl-L-alanyl-D-glutamyl-6-carboxy-L-lysyl-D-alanyl-D-alanine + di-trans,poly-cis-Undecaprenyl phosphate => Undecaprenyl-diphospho-N-acetylmuramoyl-L-alanyl-D-glutamyl-meso-2,6-diaminopimeloyl-D-alanyl-D-alanine. UDP-N-acetylmuramoyl-L-alanyl-D-glutamyl-6-carboxy-L-lysyl-D-alanyl-D-alanine + di-trans,poly-cis-Undecaprenyl phosphate <=> UMP + Undecaprenyl-diphospho-N-acetylmuramoyl-L-alanyl-D-glutamyl-meso-2,6-diaminopimeloyl-D-alanyl-D-alanine (R05630, EC 2.7.8.13). Catalysed by phospho-N-acetylmuramoyl-pentapeptide-transferase: mraY.

Other genes on the map:
rodA (R9J51_11525): peptidoglycan glycosyltransferase [K05837; EC 2.4.99.28]
